A KEGG organism pathway
Organism: Gracilibacillus salinarum (Prokaryotes > Bacteria > Bacilli > Gracilibacillus)
The steps and any description are KEGG's general ones. This genome's genes are matched to them by orthology.

Reaction sequence 1
1. L-Aspartate => 4-Phospho-L-aspartate. ATP + L-Aspartate <=> ADP + 4-Phospho-L-aspartate (R00480, EC 2.7.2.4). Catalysed by aspartate kinase: dapG (MUN87_01600), MUN87_03375.
2. 4-Phospho-L-aspartate => L-Aspartate 4-semialdehyde. L-Aspartate 4-semialdehyde + Orthophosphate + NADP+ <=> 4-Phospho-L-aspartate + NADPH + H+ (R02291, EC 1.2.1.11). Catalysed by aspartate-semialdehyde dehydrogenase: asd (MUN87_01595).
3. L-Aspartate 4-semialdehyde => (2S,4S)-4-Hydroxy-2,3,4,5-tetrahydrodipicolinate. L-Aspartate 4-semialdehyde + Pyruvate <=> (2S,4S)-4-Hydroxy-2,3,4,5-tetrahydrodipicolinate + H2O (R10147, EC 4.3.3.7). Catalysed by 4-hydroxy-tetrahydrodipicolinate synthase: dapA (MUN87_01605), dapA (MUN87_02450).
4. (2S,4S)-4-Hydroxy-2,3,4,5-tetrahydrodipicolinate => 2,3,4,5-Tetrahydrodipicolinate. 2,3,4,5-Tetrahydrodipicolinate + NAD+ + H2O <=> (2S,4S)-4-Hydroxy-2,3,4,5-tetrahydrodipicolinate + NADH + H+ (R04198, EC 1.17.1.8). Catalysed by 4-hydroxy-tetrahydrodipicolinate reductase: dapB (MUN87_02850). Alternatively: 2,3,4,5-Tetrahydrodipicolinate + NADP+ + H2O <=> (2S,4S)-4-Hydroxy-2,3,4,5-tetrahydrodipicolinate + NADPH + H+ (R04199, EC 1.17.1.8). Catalysed by 4-hydroxy-tetrahydrodipicolinate reductase: dapB.
5. 2,3,4,5-Tetrahydrodipicolinate => N-Acetyl-L-2-amino-6-oxopimelate. 2,3,4,5-Tetrahydrodipicolinate + Acetyl-CoA + H2O <=> N-Acetyl-L-2-amino-6-oxopimelate + CoA (R04364, EC 2.3.1.89). Catalysed by tetrahydrodipicolinate N-acetyltransferase: dapD (MUN87_00545).
6. N-Acetyl-L-2-amino-6-oxopimelate => N6-Acetyl-LL-2,6-diaminoheptanedioate. N6-Acetyl-LL-2,6-diaminoheptanedioate + 2-Oxoglutarate <=> N-Acetyl-L-2-amino-6-oxopimelate + L-Glutamate (R04467, EC 2.6.1.-). Catalysed by aminotransferase: MUN87_00515.
7. N6-Acetyl-LL-2,6-diaminoheptanedioate <=> LL-2,6-Diaminoheptanedioate. N6-Acetyl-LL-2,6-diaminoheptanedioate + H2O <=> Acetate + LL-2,6-Diaminoheptanedioate (R02733, EC 3.5.1.47). Catalysed by N-acetyldiaminopimelate deacetylase: MUN87_00550.
8. LL-2,6-Diaminoheptanedioate <=> meso-2,6-Diaminoheptanedioate (R02735, EC 5.1.1.7). Catalysed by diaminopimelate epimerase: dapF (MUN87_22250).
9. meso-2,6-Diaminoheptanedioate => L-Lysine. meso-2,6-Diaminoheptanedioate <=> L-Lysine + CO2 (R00451, EC 4.1.1.20). Catalysed by diaminopimelate decarboxylase: lysA (MUN87_03180).

Further reactions
- 2-Oxoadipate <=> L-2-Aminoadipate. L-2-Aminoadipate + 2-Oxoglutarate <=> 2-Oxoadipate + L-Glutamate (R01939, EC 2.6.1.39). Catalysed by 2-aminoadipate transaminase: MUN87_16060.
- N-Succinyl-2-L-amino-6-oxoheptanedioate <=> N-Succinyl-LL-2,6-diaminoheptanedioate. N-Succinyl-LL-2,6-diaminoheptanedioate + 2-Oxoglutarate <=> N-Succinyl-2-L-amino-6-oxoheptanedioate + L-Glutamate (R04475, EC 2.6.1.17). Catalysed by acetylornithine/N-succinyldiaminopimelate aminotransferase: MUN87_10775.
- meso-2,6-Diaminoheptanedioate => UDP-N-acetylmuramoyl-L-alanyl-gamma-D-glutamyl-meso-2,6-diaminopimelate. ATP + UDP-N-acetylmuramoyl-L-alanyl-D-glutamate + meso-2,6-Diaminoheptanedioate <=> ADP + Orthophosphate + UDP-N-acetylmuramoyl-L-alanyl-gamma-D-glutamyl-meso-2,6-diaminopimelate (R02788, EC 6.3.2.13). Catalysed by UDP-N-acetylmuramoyl-L-alanyl-D-glutamate--2,6-diaminopimelate ligase: MUN87_00840.
- UDP-N-acetylmuramoyl-L-alanyl-gamma-D-glutamyl-meso-2,6-diaminopimelate => UDP-N-acetylmuramoyl-L-alanyl-D-glutamyl-6-carboxy-L-lysyl-D-alanyl-D-alanine. ATP + UDP-N-acetylmuramoyl-L-alanyl-gamma-D-glutamyl-meso-2,6-diaminopimelate + D-Alanyl-D-alanine <=> ADP + Orthophosphate + UDP-N-acetylmuramoyl-L-alanyl-D-glutamyl-6-carboxy-L-lysyl-D-alanyl-D-alanine (R04617, EC 6.3.2.10). Catalysed by UDP-N-acetylmuramoyl-tripeptide--D-alanyl-D-alanine ligase: MUN87_05675.
- L-Homoserine <=> L-Aspartate 4-semialdehyde. L-Homoserine + NAD+ <=> L-Aspartate 4-semialdehyde + NADH + H+ (R01773, EC 1.1.1.3). Catalysed by homoserine dehydrogenase: MUN87_22225.
- L-Homoserine <=> L-Aspartate 4-semialdehyde. L-Homoserine + NADP+ <=> L-Aspartate 4-semialdehyde + NADPH + H+ (R01775, EC 1.1.1.3). Catalysed by homoserine dehydrogenase: MUN87_22225.

Other genes on the map
- MUN87_12005: lysine biosynthesis protein LysW [K05826]

This pathway is Lysine biosynthesis - Gracilibacillus salinarum.
KEGG pathway gsm00300
Class: Metabolism > Amino acid metabolism

Modules complete in this genome
- Lysine biosynthesis, acetyl-DAP pathway, aspartate => lysine (M00525)
